Organism: Shewanella bicestrii. Proteins placed by automatic annotation (unreviewed entries).

Member: chorismate lyase (EC 4.1.3.40). Genes: ubiC (CF168_00655, A0A220UHV1)
  chorismate = 4-hydroxybenzoate + pyruvate [RHEA:16505]
Member: 4-hydroxybenzoate polyprenyltransferase (EC 2.5.1.39). Genes: ubiA (CF168_18475, A0A220UR39)
  all-trans-octaprenyl diphosphate + 4-hydroxybenzoate = 4-hydroxy-3-(all-trans-octaprenyl)benzoate + diphosphate [RHEA:27782]
Member: 2-methoxy-6-polyprenyl-1,4-benzoquinol methylase (EC 2.1.1.201); demethylmenaquinone methyltransferase (EC 2.1.1.163). Genes: ubiE (CF168_02155, A0A220UHV5)
  a 2-methoxy-6-(all-trans-polyprenyl)benzene-1,4-diol + S-adenosyl-L-methionine = a 5-methoxy-2-methyl-3-(all-trans-polyprenyl)benzene-1,4-diol + S-adenosyl-L-homocysteine + H(+) [RHEA:28286]
  a 2-demethylmenaquinol + S-adenosyl-L-methionine = a menaquinol + S-adenosyl-L-homocysteine + H(+) [RHEA:42640]
Member: 4-hydroxy-3-polyprenylbenzoate decarboxylase (EC 4.1.1.98). Genes: ubiD (CF168_18295, A0A220URQ4)
  a 4-hydroxy-3-(all-trans-polyprenyl)benzoate + H(+) = a 2-(all-trans-polyprenyl)phenol + CO2 [RHEA:41680]
Member: 3-demethylubiquinol 3-O-methyltransferase (EC 2.1.1.64); 2-polyprenyl-6-hydroxyphenol methylase (EC 2.1.1.222). Genes: ubiG (CF168_10835, A0A220UTR8)
  a 3-demethylubiquinol + S-adenosyl-L-methionine = a ubiquinol + S-adenosyl-L-homocysteine + H(+) [RHEA:44380]
  a 3-(all-trans-polyprenyl)benzene-1,2-diol + S-adenosyl-L-methionine = a 2-methoxy-6-(all-trans-polyprenyl)phenol + S-adenosyl-L-homocysteine + H(+) [RHEA:31411]
Other members. Genes: ubiB (CF168_02145, A0A220UI27), ubiJ (CF168_02150, A0A220UIM3), ubiH (CF168_03275, A0A220UJ65), CF168_03280 (A0A220UJU4), ubiT (CF168_15390, A0A220UPJ3), ubiU (CF168_15395, A0A220UPL1), ubiK (CF168_19000, A0A220URJ7), ubiF (CF168_15735, A0A220UTJ4), ubiV (CF168_15400, A0A220UTP2)

Pathway: ubiquinone biosynthesis (cofactor biosynthesis) in Shewanella bicestrii.
